One subsystem of Paraburkholderia_fungorum_MAG_02_testmultiplegenomes (TheMEMOLab/SalmonMicrobialGenomeAtlas_SMGA), a genome-scale metabolic model of Paraburkholderia fungorum: 11 reactions and 35 genes.

reaction | equation | compartment | EC | gene rule | PMID
acyl-CoA dehydrogenase (butanoyl-CoA) | Butanoyl-CoA + FAD ⇌ crotonoyl-CoA(4-) + FADH2 | cytosol | 1.3.3.6, 1.3.8.1, 1.3.8.7 | Paraburkholderia_fungorum_MAG_02__testmultiplegenomes.RAST.CDS.8681 or (Paraburkholderia_fungorum_MAG_02__testmultiplegenomes.RAST.CDS.1273 or Paraburkholderia_fungorum_MAG_02__testmultiplegenomes.RAST.CDS.7650 or Paraburkholderia_fungorum_MAG_02__testmultiplegenomes.RAST.CDS.3959 or Paraburkholderia_fungorum_MAG_02__testmultiplegenomes.RAST.CDS.983 or Paraburkholderia_fungorum_MAG_02__testmultiplegenomes.RAST.CDS.5558 or Paraburkholderia_fungorum_MAG_02__testmultiplegenomes.RAST.CDS.1288 or Paraburkholderia_fungorum_MAG_02__testmultiplegenomes.RAST.CDS.2179 or Paraburkholderia_fungorum_MAG_02__testmultiplegenomes.RAST.CDS.8225 or Paraburkholderia_fungorum_MAG_02__testmultiplegenomes.RAST.CDS.5984 or Paraburkholderia_fungorum_MAG_02__testmultiplegenomes.RAST.CDS.4445 or Paraburkholderia_fungorum_MAG_02__testmultiplegenomes.RAST.CDS.5895 or Paraburkholderia_fungorum_MAG_02__testmultiplegenomes.RAST.CDS.6031 or Paraburkholderia_fungorum_MAG_02__testmultiplegenomes.RAST.CDS.953 or Paraburkholderia_fungorum_MAG_02__testmultiplegenomes.RAST.CDS.5945 or Paraburkholderia_fungorum_MAG_02__testmultiplegenomes.RAST.CDS.419 or Paraburkholderia_fungorum_MAG_02__testmultiplegenomes.RAST.CDS.2590 or Paraburkholderia_fungorum_MAG_02__testmultiplegenomes.RAST.CDS.668) | -
acyl-CoA dehydrogenase (hexanoyl-CoA) | H+ + trans-Hex-2-enoyl-CoA + NADH ⇌ Hexanoyl-CoA (n-C6:0CoA) + NAD+ | cytosol | 1.3.1.44 | Paraburkholderia_fungorum_MAG_02__testmultiplegenomes.RAST.CDS.5986 | -
(R)-3-Hydroxybutanoate:NAD+ oxidoreductase | (R)-3-hydroxybutyrate + NAD+ ⇌ Acetoacetate + H+ + NADH | cytosol | 1.1.1.30 | Paraburkholderia_fungorum_MAG_02__testmultiplegenomes.RAST.CDS.950 or (Paraburkholderia_fungorum_MAG_02__testmultiplegenomes.RAST.CDS.1101 or Paraburkholderia_fungorum_MAG_02__testmultiplegenomes.RAST.CDS.8000) | -
Acetoacetate decarboxylase | Acetoacetate + H+ → Acetone + CO2 | cytosol | - | Paraburkholderia_fungorum_MAG_02__testmultiplegenomes.RAST.CDS.7999 or Paraburkholderia_fungorum_MAG_02__testmultiplegenomes.RAST.CDS.2274 | -
glutaryl-CoA dehydrogenase | FAD + glutaryl-CoA(5-) + H+ → crotonoyl-CoA(4-) + CO2 + FADH2 | cytosol | - | Paraburkholderia_fungorum_MAG_02__testmultiplegenomes.RAST.CDS.2590 or Paraburkholderia_fungorum_MAG_02__testmultiplegenomes.RAST.CDS.668 or Paraburkholderia_fungorum_MAG_02__testmultiplegenomes.RAST.CDS.5895 or Paraburkholderia_fungorum_MAG_02__testmultiplegenomes.RAST.CDS.4445 or Paraburkholderia_fungorum_MAG_02__testmultiplegenomes.RAST.CDS.5984 or Paraburkholderia_fungorum_MAG_02__testmultiplegenomes.RAST.CDS.5945 or Paraburkholderia_fungorum_MAG_02__testmultiplegenomes.RAST.CDS.419 or Paraburkholderia_fungorum_MAG_02__testmultiplegenomes.RAST.CDS.953 or Paraburkholderia_fungorum_MAG_02__testmultiplegenomes.RAST.CDS.6031 or Paraburkholderia_fungorum_MAG_02__testmultiplegenomes.RAST.CDS.1288 or Paraburkholderia_fungorum_MAG_02__testmultiplegenomes.RAST.CDS.8225 or Paraburkholderia_fungorum_MAG_02__testmultiplegenomes.RAST.CDS.2179 or Paraburkholderia_fungorum_MAG_02__testmultiplegenomes.RAST.CDS.3959 or Paraburkholderia_fungorum_MAG_02__testmultiplegenomes.RAST.CDS.1273 or Paraburkholderia_fungorum_MAG_02__testmultiplegenomes.RAST.CDS.7650 or Paraburkholderia_fungorum_MAG_02__testmultiplegenomes.RAST.CDS.5558 or Paraburkholderia_fungorum_MAG_02__testmultiplegenomes.RAST.CDS.983 | -
Hydroxymethylglutaryl-CoA lyase | Hydroxymethylglutaryl-CoA → Acetoacetate + Acetyl-CoA | cytosol | 4.1.3.4 | Paraburkholderia_fungorum_MAG_02__testmultiplegenomes.RAST.CDS.345 or Paraburkholderia_fungorum_MAG_02__testmultiplegenomes.RAST.CDS.4391 | -
malate decarboxylating oxidoreductase (decarboxylating) | D-Malate + NAD+ → CO2 + NADH + Pyruvate | cytosol | 1.1.1.83 | Paraburkholderia_fungorum_MAG_02__testmultiplegenomes.RAST.CDS.6815 or Paraburkholderia_fungorum_MAG_02__testmultiplegenomes.RAST.CDS.2192 | -
acetoacetyl-CoA reductase reversible | Acetoacetyl-CoA + H+ + NADPH → (S)-3-hydroxybutanoyl-CoA(4-) + NADP+ | cytosol | - | Paraburkholderia_fungorum_MAG_02__testmultiplegenomes.RAST.CDS.5970 | -
(S)-3-Hydroxybutanoyl-coa[c] 3-epimerase | (S)-3-hydroxybutanoyl-CoA(4-) ⇌ (R)-3-hydroxybutanoyl-CoA(4-) | cytosol | - | Paraburkholderia_fungorum_MAG_02__testmultiplegenomes.RAST.CDS.1052 | -
succinate-semialdehyde dehydrogenase (NAD), reversible | H2O + NAD+ + Succinic semialdehyde ⇌ 2 H+ + NADH + Succinate | cytosol | - | Paraburkholderia_fungorum_MAG_02__testmultiplegenomes.RAST.CDS.6178 | -
succinate-semialdehyde dehydrogenase (NADP), reversible | H2O + NADP+ + Succinic semialdehyde ⇌ 2 H+ + NADPH + Succinate | cytosol | - | Paraburkholderia_fungorum_MAG_02__testmultiplegenomes.RAST.CDS.2281 or Paraburkholderia_fungorum_MAG_02__testmultiplegenomes.RAST.CDS.6821 or Paraburkholderia_fungorum_MAG_02__testmultiplegenomes.RAST.CDS.6182 or Paraburkholderia_fungorum_MAG_02__testmultiplegenomes.RAST.CDS.3695 | -

Genes: Paraburkholderia_fungorum_MAG_02__testmultiplegenomes.RAST.CDS.1052, Paraburkholderia_fungorum_MAG_02__testmultiplegenomes.RAST.CDS.8681, Paraburkholderia_fungorum_MAG_02__testmultiplegenomes.RAST.CDS.1273, Paraburkholderia_fungorum_MAG_02__testmultiplegenomes.RAST.CDS.7650, Paraburkholderia_fungorum_MAG_02__testmultiplegenomes.RAST.CDS.3959, Paraburkholderia_fungorum_MAG_02__testmultiplegenomes.RAST.CDS.983, Paraburkholderia_fungorum_MAG_02__testmultiplegenomes.RAST.CDS.5558, Paraburkholderia_fungorum_MAG_02__testmultiplegenomes.RAST.CDS.1288, Paraburkholderia_fungorum_MAG_02__testmultiplegenomes.RAST.CDS.2179, Paraburkholderia_fungorum_MAG_02__testmultiplegenomes.RAST.CDS.8225, Paraburkholderia_fungorum_MAG_02__testmultiplegenomes.RAST.CDS.5984, Paraburkholderia_fungorum_MAG_02__testmultiplegenomes.RAST.CDS.4445, Paraburkholderia_fungorum_MAG_02__testmultiplegenomes.RAST.CDS.5895, Paraburkholderia_fungorum_MAG_02__testmultiplegenomes.RAST.CDS.6031, Paraburkholderia_fungorum_MAG_02__testmultiplegenomes.RAST.CDS.953, Paraburkholderia_fungorum_MAG_02__testmultiplegenomes.RAST.CDS.5945, Paraburkholderia_fungorum_MAG_02__testmultiplegenomes.RAST.CDS.419, Paraburkholderia_fungorum_MAG_02__testmultiplegenomes.RAST.CDS.2590, Paraburkholderia_fungorum_MAG_02__testmultiplegenomes.RAST.CDS.668, Paraburkholderia_fungorum_MAG_02__testmultiplegenomes.RAST.CDS.5986, Paraburkholderia_fungorum_MAG_02__testmultiplegenomes.RAST.CDS.7999, Paraburkholderia_fungorum_MAG_02__testmultiplegenomes.RAST.CDS.2274, Paraburkholderia_fungorum_MAG_02__testmultiplegenomes.RAST.CDS.950, Paraburkholderia_fungorum_MAG_02__testmultiplegenomes.RAST.CDS.1101, Paraburkholderia_fungorum_MAG_02__testmultiplegenomes.RAST.CDS.8000, Paraburkholderia_fungorum_MAG_02__testmultiplegenomes.RAST.CDS.345, Paraburkholderia_fungorum_MAG_02__testmultiplegenomes.RAST.CDS.4391, Paraburkholderia_fungorum_MAG_02__testmultiplegenomes.RAST.CDS.6815, Paraburkholderia_fungorum_MAG_02__testmultiplegenomes.RAST.CDS.2192, Paraburkholderia_fungorum_MAG_02__testmultiplegenomes.RAST.CDS.5970, Paraburkholderia_fungorum_MAG_02__testmultiplegenomes.RAST.CDS.6178, Paraburkholderia_fungorum_MAG_02__testmultiplegenomes.RAST.CDS.2281, Paraburkholderia_fungorum_MAG_02__testmultiplegenomes.RAST.CDS.6821, Paraburkholderia_fungorum_MAG_02__testmultiplegenomes.RAST.CDS.6182, Paraburkholderia_fungorum_MAG_02__testmultiplegenomes.RAST.CDS.3695

Subsystem: Butanoate metabolism